cyanate degradation

Organism: Zea mays
Source: CornCyc table of 20230103 (computationally predicted pathway/genome database)

Reaction steps:
1. carbamate + 2 H+ => CO2 + ammonium (EC 4.2.1.104; RXN0-5222; spontaneous)
   follows step 3
2. CO2 + H2O <=> hydrogen carbonate + H+ (EC 4.2.1.1; RXN0-5224)
   enzyme: β-carbonic anhydrase, encoded by CA2
   enzyme: carbonic anhydrase, encoded by Zm00001d044096, cah1, Zm00001eb359190
3. cyanate + hydrogen carbonate + H+ => carbamate + CO2 (EC 4.2.1.104; R524-RXN)
   enzyme: cyanase, encoded by Zm00001eb046120

Genes (5): CA2, Zm00001d044096, cah1, Zm00001eb359190, Zm00001eb046120

Identifier: CYANCAT-PWY
Synonyms: cyanate catabolism
Pathway class: Detoxification; Nitrogen Compound Metabolism
Evidence in the reference record: experimental

Summary (from the reference record of this pathway):
General background: The catabolic activities involved in the degradation of cyanate in plants correspond to the outlined pathway in microorganisms [PMID 12232176]. The first enzyme, catalyzing the hydratation of cyanate to form the intermediate carbamate and final products ammonia and carbon dioxide (former EC 4.3.99.1 has been changed to the present EC 4.2.1.104) has not yet been identified in Arabidopsis. The second step catalyzed by carbonic anhydrase (syn. carbonate dehydratase - EC 4.2.1.1) comprises the reversible hydration of CO2 to bicarbonate, a reaction underlying many diverse physiological processes [PMID 8673298]. About the pathway: Carbonic anhydrases (CA's) in plants are divided into three groups, α-CA, β-CA and γ-CA. Carbon anhydrases are zinc metalloenzymes representing one of the most abundant soluble proteins in leaves of higher plants. Although identified in the three domains of life: archaea, bacteria and plants, underlining their vital metabolic importance, none of the carbonic anhydrases have been characterized in plants on a biochemical basis. However, their various functions exceeding the mere detoxification of cyanate has been the late focus in research elucidating the catalytic function [PMID 12147257] and role of CA's in plant metabolism. To date eight α-CAs, six β-CAs [PMID 17407539] and three γ-CAs (plus two γ-CA like proteins) [PMID 15604675] [PMID 16407270] have been identified in Arabidopsis thaliana. The familie of β-CA, restricted to plants and other eucaryotes [PMID 8673298] has been found to be involved in maintaining the supply of CO2 for Rubisco in the chloroplast [PMID 1463847] [PMID 8029363] or as a cytosolic enzyme catalyzing bicarbonate synthesis to feed the PEP carboxylase [PMID 7520589]. Β-carbonic anhydrases are targeted toward chloroplast (βCA1, βCA5), cytosol (β-CA2, β-CA3), plasma membrane (β-CA4) and mitochondria (β-CA6). This targeting and specific induced expression of those genes indicates that β-CA's play particular roles in the various compartments, tissues and organs of plants [PMID 17407539]. The γ-CA's, including the γ-CA like proteins have been demonstrated to be part of the complex of mitochondrial complex I [PMID 15821992] forming one out of three subcomplexes, i.e. the spherical extra matrix domain [PMID 16407270].
